Protein sumoylation in Fusarium fujikuroi IMI 58289

Class: Protein modification. Proteins placed by automatic annotation (unreviewed entries).

Other members. Genes: FFUJ_13224 (S0DX72), FFUJ_06056 (S0E604), FFUJ_07898 (S0E6F7)
